# Mycolic acid biosynthesis - Arthrobacter jinronghuae
KEGG pathway ajr00074
Organism: Arthrobacter jinronghuae (Prokaryotes > Bacteria > Actinomycetota > Arthrobacter)
Projected from a reference pathway through KEGG orthologs, so not all of it need apply to this organism.
Only part of this genome's gene assignments is listed here.
Class: Metabolism > Lipid metabolism

[Reactions]
* Acetyl-CoA => Malonyl-CoA. ATP + Acetyl-CoA + HCO3- <=> ADP + Orthophosphate + Malonyl-CoA (R00742, EC 6.4.1.2). Catalysed by acetyl-CoA/propionyl-CoA/long-chain acyl-CoA carboxylase, biotin carboxylase, biotin carboxyl carrier protein: N2K98_03180, N2K98_05010.
* Malonyl-CoA + Acyl-carrier protein => Malonyl-[acyl-carrier protein]. Malonyl-CoA + Acyl-carrier protein <=> CoA + Malonyl-[acyl-carrier protein] (R01626, EC 2.3.1.39). Catalysed by [acyl-carrier-protein] S-malonyltransferase: N2K98_10910.
* Very-long-chain acyl-CoA => Very-long-chain alpha-carboxyacyl-CoA. ATP + Very-long-chain acyl-CoA + HCO3- <=> ADP + Orthophosphate + Very-long-chain alpha-carboxyacyl-CoA (R13256, EC 6.4.1.-). Catalysed by acetyl-CoA/propionyl-CoA/long-chain acyl-CoA carboxylase, biotin carboxylase, biotin carboxyl carrier protein: N2K98_03180, N2K98_05010; propionyl-CoA/long-chain acyl-CoA carboxylase carboxyl transferase subunit: N2K98_05040.
* Apo-[acyl-carrier protein] => Acyl-carrier protein. CoA + Apo-[acyl-carrier protein] <=> Adenosine 3',5'-bisphosphate + Acyl-carrier protein (R01625, EC 2.7.8.7). Catalysed by holo-[acyl-carrier protein] synthase: N2K98_13190.
